RNA degradation - Tympanuchus pallidicinctus (lesser prairie-chicken)
KEGG pathway tpai03018
Organism: Tympanuchus pallidicinctus (lesser prairie-chicken) (Eukaryotes > Animals > Birds > Galliformes)
Genes are placed on KEGG's reference pathway by orthology. The organism may not use every step.
Class: Genetic Information Processing > Folding, sorting and degradation

Interactions and regulation (reference wiring, genes placed by orthology)
* PAN2 binds PAN3.
* PABPC1L/PABPC4/PABPC1 binds TOB2 group (TOB2, BTG1, TOB1, BTG4, BTG2, 128078400 [TOB]).
* PABPC1L/PABPC4/PABPC1 activates PAN3 by binding.
* PABPC1L/PABPC4/PABPC1 activates CNOT7/CNOT8.

Genes
* DCPS (128087525): m7GpppX diphosphatase [K12584; EC 3.6.1.59]
* EXOSC1 (128077752): exosome complex component CSL4 [K07573]
* EXOSC2 (128073890): exosome complex component RRP4 [K03679]
* EXOSC3 (128077931): exosome complex component RRP40 [K03681]
* EXOSC8 (128074843): exosome complex component RRP43 [K12586]
* EXOSC6 (128081802): exosome complex component MTR3 [K12587]
* EXOSC7 (128086059): exosome complex component RRP42 [K12589]
* EXOSC9 (128079915): exosome complex component RRP45 [K03678]
* DIS3 (128092091): exosome complex exonuclease RRP44 isoform X1 [K12585; EC 3.1.13.-]
* EXOSC10 (128085016): exosome component 10 isoform X1 [K12591; EC 3.1.13.-]
* C1D (128081554): nuclear nucleic acid-binding protein C1D [K12592]
* MPHOSPH6 (128082063): M-phase phosphoprotein 6 isoform X1 [K12593]
* DIS3L (128075236): DIS3-like exonuclease 1 isoform X1 [K18681; EC 3.1.13.-]
* TENT4B (128082548): terminal nucleotidyltransferase 4B [K03514; EC 2.7.7.19]
* TENT4A (128090835): terminal nucleotidyltransferase 4A isoform X1 [K03514; EC 2.7.7.19]
* ZCCHC7 (128089744): zinc finger CCHC domain-containing protein 7 isoform X1 [K12597]
* MTREX (128074600): exosome RNA helicase MTR4 [K12598; EC 5.6.2.6]
* SKIC2 (128090294): SKI2 subunit of superkiller complex protein isoform X1 [K12599; EC 5.6.2.6]
* SKIC3 (128089360): SKI3 subunit of superkiller complex protein [K12600]
* SKIC8 (128075108): SKI8 subunit of superkiller complex protein [K12602]
* CNOT6L (128079877): CCR4-NOT transcription complex subunit 6-like isoform X1 [K12603; EC 3.1.13.4]
* CNOT6 (128083873): CCR4-NOT transcription complex subunit 6 isoform X1 [K12603; EC 3.1.13.4]
* CNOT1 (128081778): CCR4-NOT transcription complex subunit 1 isoform X1 [K12604]
* CNOT2 (128073777): CCR4-NOT transcription complex subunit 2 isoform X1 [K12605]
* CNOT4 (128074001): CCR4-NOT transcription complex subunit 4 isoform X1 [K10643; EC 2.3.2.27]
* CNOT7 (128080163): CCR4-NOT transcription complex subunit 7 isoform X1 [K12581]
* CNOT8 (128081440): CCR4-NOT transcription complex subunit 8 [K12581]
* CNOT9 (128077285): CCR4-NOT transcription complex subunit 9 [K12606]
* CNOT10 (128086904): CCR4-NOT transcription complex subunit 10 [K12607]
* DHX36 (128082726): ATP-dependent DNA/RNA helicase DHX36 [K14442; EC 5.6.2.6]
* PARN (128078852): poly(A)-specific ribonuclease PARN isoform X1 [K01148; EC 3.1.13.4]
* PNLDC1 (128082429): poly(A)-specific ribonuclease PNLDC1 isoform X1 [K01148; EC 3.1.13.4]
* TOB2 (128073103): protein Tob2 [K14443]
* BTG1 (128073181): protein BTG1 [K14443]
* 128078400: protein BTG1-like [K14443]
* TOB1 (128083275): protein Tob1 [K14443]
* BTG4 (128087628): protein BTG4 [K14443]
* BTG2 (128088106): protein BTG2 [K14443]
* PABPC1L (128081073): polyadenylate-binding protein 1-like isoform X1 [K13126]
* PABPC4 (128088332): polyadenylate-binding protein 4 isoform X1 [K13126]
* PABPC1 (128091519): polyadenylate-binding protein 1 [K13126]
* PAN2 (128071942): PAN2-PAN3 deadenylation complex catalytic subunit PAN2 isoform X1 [K12571; EC 3.1.13.4]
* PAN3 (128074999): PAN2-PAN3 deadenylation complex subunit PAN3 isoform X1 [K12572]
* DCP1A (128078551): mRNA-decapping enzyme 1A isoform X1 [K12610; EC 3.-.-.-]
* DCP1B (128073129): mRNA-decapping enzyme 1B [K12611; EC 3.-.-.-]
* DCP2 (128089504): m7GpppN-mRNA hydrolase isoform X1 [K12613; EC 3.6.1.62]
* DDX6 (128087549): probable ATP-dependent RNA helicase DDX6 [K12614; EC 5.6.2.7]
* EDC3 (128075208): enhancer of mRNA-decapping protein 3 [K12615]
* EDC4 (128082207): enhancer of mRNA-decapping protein 4 isoform X1 [K12616]
* PATL1 (128086476): protein PAT1 homolog 1 isoform X1 [K12617]
* XRN1 (128082292): 5'-3' exoribonuclease 1 isoform X1 [K12618; EC 3.1.13.-]
* XRN2 (128089582): 5'-3' exoribonuclease 2 isoform X1 [K12619; EC 3.1.13.-]
* LSM1 (128090013): U6 snRNA-associated Sm-like protein LSm1 [K12620]
* LSM3 (128078578): U6 snRNA-associated Sm-like protein LSm3 [K12622]
* LSM4 (128088990): U6 snRNA-associated Sm-like protein LSm4 [K12623]
* LSM5 (128085404): U6 snRNA-associated Sm-like protein LSm5 isoform X1 [K12624]
* LSM6 (128084323): U6 snRNA-associated Sm-like protein LSm6 [K12625]
* LSM7 (128090129): U6 snRNA-associated Sm-like protein LSm7 isoform X1 [K12626]
* LSM8 (128073964): LSM8 homolog, U6 small nuclear RNA associated [K12627]
* ENO1 (128084950): alpha-enolase isoform X1 [K01689; EC 4.2.1.11]
* ENO2 (128089887): gamma-enolase isoform X1 [K01689; EC 4.2.1.11]
* PNPT1 (128080562): polyribonucleotide nucleotidyltransferase 1, mitochondrial [K00962; EC 2.7.7.8]
* PFKL (128081765): ATP-dependent 6-phosphofructokinase, liver type [K00850; EC 2.7.1.11]
* PFKP (128085548): ATP-dependent 6-phosphofructokinase, platelet type isoform X1 [K00850; EC 2.7.1.11]
* HSPA9 (128081542): stress-70 protein, mitochondrial [K04043]
* HSPD1 (128076616): 60 kDa heat shock protein, mitochondrial [K04077; EC 5.6.1.7]
